One subsystem of KBase model GCF_000195975.1, a genome-scale metabolic model of Parasynechococcus marenigrum WH 8102: 11 reactions and 13 genes.
The model file names no subsystems; reactions are grouped by the subsystem or pathway that their identifiers have in BiGG, VMH, KEGG or MetaCyc, so a group may be only a fragment of its pathway.

1. 5-Amino-2-oxopentanoate:2-oxoglutarate aminotransferase, EC 2.6.1.9
   2-Oxoglutarate + L-histidinol-phosphate ⇌ L-Glutamate + imidazole acetol-phosphate  (cytosol)
   Genes: TX72_RS11700

2. 1-(5-phospho-D-ribosyl)-ATP:diphosphate phospho-alpha-D-ribosyl-transferase, EC 2.4.2.17
   ATP + PRPP → PPi + H+ + Phosphoribosyl-ATP  (cytosol)
   Genes: TX72_RS07755 or TX72_RS06410

3. Phosphoribosyl-ATP pyrophosphohydrolase, EC 3.6.1.31
   H2O + Phosphoribosyl-ATP → PPi + 2 H+ + Phosphoribosyl-AMP  (cytosol)
   Genes: TX72_RS07560

4. 1-(5-phospho-D-ribosyl)-AMP 1,6-hydrolase, EC 3.5.4.19
   H2O + Phosphoribosyl-AMP ⇌ phosphoribosylformiminoaicar-phosphate  (cytosol)
   Genes: TX72_RS07560

5. N-(5'-Phospho-D-ribosylformimino)-5-amino-1- (5''-phospho-D-ribosyl)-4-imidazolecarboxamide ketol-isomerase, EC 5.3.1.16
   H+ + phosphoribosylformiminoaicar-phosphate ⇌ phosphoribulosylformimino-AICAR-phosphate  (cytosol)
   Genes: TX72_RS03790

6. Imidazole-glycerol-3-phosphate synthase, EC 2.4.2.-, 4.1.3.-, 4.3.2.10
   L-Glutamine + phosphoribulosylformimino-AICAR-phosphate → L-Glutamate + 2 H+ + D-erythro-imidazol-glycerol-phosphate + AICAR  (cytosol)
   Genes: TX72_RS13015 and TX72_RS08440 and TX72_RS13010 and TX72_RS03525

7. D-erythro-1-(Imidazol-4-yl)glycerol 3-phosphate hydro-lyase, EC 4.2.1.19
   D-erythro-imidazol-glycerol-phosphate → H2O + imidazole acetol-phosphate  (cytosol)
   Genes: TX72_RS01125

8. L-Histidinol-phosphate phosphohydrolase, EC 3.1.3.15
   H2O + L-histidinol-phosphate → Phosphate + L-Histidinol  (cytosol)
   Genes: TX72_RS11015

9. L-Histidinol:NAD+ oxidoreductase, EC 1.1.1.23
   NAD + L-Histidinol ⇌ NADH + H+ + L-Histidinal  (cytosol)
   Genes: TX72_RS02975

10. L-Histidinal:NAD+ oxidoreductase, EC 1.1.1.23
   H2O + NAD + L-Histidinal → NADH + 2 H+ + L-Histidine  (cytosol)
   Genes: TX72_RS02975

11. Imidazole acetaldehyde:NAD+ oxidoreductase, EC 1.2.1.3
   H2O + NAD + Imidazole acetaldehyde → NADH + 2 H+ + 4-Imidazoleacetate  (cytosol)
   Genes: TX72_RS09830

Subsystem: Histidine metabolism